EMBL GEMs Lysobacter antibioticus ATCC 29479: Transport, Outer Membrane
Organism: Lysobacter antibioticus ATCC 29479
24 reactions and 12 genes.
The model file names no subsystems; reactions are grouped by the subsystem or pathway that their identifiers have in BiGG, VMH, KEGG or MetaCyc, so a group may be only a fragment of its pathway.

1. 3OXOADPt LPAREN ex RPAREN (3OXOADPt_ex)
   3-Oxoadipate [extracellular space] <=> 3-Oxoadipate [periplasm]

2. 4-hydroxybenzaldehyde transport via diffusion (extracellular to periplasm) (4HBALDtex)
   4-Hydroxybenzaldehyde [extracellular space] <=> 4-Hydroxybenzaldehyde [periplasm]
   Genes: WP_057917527.1

3. Arsenate transporter (extracellular to periplasm) (ASO4tex)
   Arsenate [extracellular space] <=> Arsenate [periplasm]
   Genes: WP_057917527.1

4. Benzoate transport via diffusion (extracellular to periplasm) (BZtex)
   Benzoate [extracellular space] <=> Benzoate [periplasm]
   Genes: WP_057917527.1

5. Cromate transport via diffusion (extracellular to periplasm) (CRO4tex)
   Chromate [extracellular space] <=> Chromate [periplasm]
   Genes: WP_057917527.1

6. Fatty acid (dodecanoate) transport via facilitated irreversible diffusion (extracellular to periplasm) (DDCAtexi)
   Dodecanoate (n-C12:0) [extracellular space] => Dodecanoate (n-C12:0) [periplasm]
   Genes: WP_057919362.1

7. Guanine transport via diffusion (extracellular to periplasm) (GUAtex)
   Guanine [extracellular space] <=> Guanine [periplasm]
   Genes: WP_057917527.1

8. Hexadecanoate transport via facilitated irreversible diffusion (extracellular to periplasm) (HDCAtexi)
   Hexadecanoate (n-C16:0) [extracellular space] => Hexadecanoate (n-C16:0) [periplasm]
   Genes: WP_057919362.1

9. Hexadecenoate transport via facilitated irreversible diffusion (extracellular to periplasm) (HDCEAtexi)
   Hexadecenoate (n-C16:1) [extracellular space] => Hexadecenoate (n-C16:1) [periplasm]
   Genes: WP_057919362.1

10. 4-hydroxyphenylacetate transport via diffusion (extracellular to periplasm) (HPAtex)
   4-Hydroxyphenylacetate [extracellular space] <=> 4-Hydroxyphenylacetate [periplasm]
   Genes: WP_057970455.1

11. Isobutyrate transport via diffusion (extracellular to periplasm) (IBTtex)
   Isobutyrate [extracellular space] <=> Isobutyrate [periplasm]
   Genes: WP_057917527.1

12. KDO(2)-lipid IV A transport via vector (periplasm to extracellular) (K2L4Atex)
   KDO(2)-lipid IV(A) [periplasm] => KDO(2)-lipid IV(A) [extracellular space]

13. Octadecanoate transport via facilitated irreversible diffusion (extracellular to periplasm) (OCDCAtexi)
   Octadecanoate (n-C18:0) [extracellular space] => Octadecanoate (n-C18:0) [periplasm]
   Genes: WP_057919362.1

14. Octadecenoate (n-C18:1) transport via facilitated irreversible diffusion (extracellular to periplasm) (OCDCEAtexi)
   Octadecenoate (n-C18:1) [extracellular space] => Octadecenoate (n-C18:1) [periplasm]
   Genes: WP_057919362.1

15. Oxalate:Formate antiporter (extracellular to periplasm) (OXFOtex)
   Oxalate [extracellular space] <=> Oxalate [periplasm]
   Genes: WP_057917527.1

16. Salmochelin S4 Fe III transport via ton system extracellular (SALCHS4FEtonex)
   H+ [periplasm] + Salmochelin-S4-Fe-III [extracellular space] => H+ [cytosol] + Salmochelin-S4-Fe-III [periplasm]
   Genes: (WP_031374035.1 and WP_057917002.1 and WP_057971080.1 and WP_057971358.1) or (WP_031374035.1 and WP_057917002.1 and WP_057971080.1 and WP_057972366.1) or (WP_031374035.1 and WP_057917002.1 and WP_057971080.1 and WP_057973289.1)

17. Toluene  outer membrane porin transport (TOLtex)
   Toluene [extracellular space] <=> Toluene [periplasm]
   Genes: WP_057917527.1

18. Tetradecanoate transport via facilitated irreversible diffusion (extracellular to periplasm) (TTDCAtexi)
   Tetradecanoate (n-C14:0) [extracellular space] => Tetradecanoate (n-C14:0) [periplasm]
   Genes: WP_057919362.1

19. Tetradecenoate transport via facilitated irreversible diffusion (extracellular to periplasm) (TTDCEAtexi)
   Tetradecenoate (n-C14:1) [extracellular space] => Tetradecenoate (n-C14:1) [periplasm]
   Genes: WP_057919362.1

20. Vanillate transport via diffusion  extracellular to periplasm (VANLTtex)
   Vanillate [extracellular space] <=> Vanillate [periplasm]

21. Novobiocin transport via diffusion (extracellular to periplasm) (NOVBCNtex)
   Novobiocin [extracellular space] <=> Novobiocin [periplasm]
   Genes: none (spontaneous)

22. Novobiocin transport via TolC system (NOVBCNtpp)
   H+ [periplasm] + Novobiocin [periplasm] => H+ [cytosol] + Novobiocin [extracellular space]
   Genes: WP_057919129.1 and WP_057920218.1 and WP_057971580.1

23. Rifampin transport via diffusion (extracellular to periplasm) (RFAMPtex)
   Rifampin [extracellular space] <=> Rifampin [periplasm]
   Genes: none (spontaneous)

24. Rifampin transport via TolC system (RFAMPtpp)
   H+ [periplasm] + Rifampin [periplasm] => H+ [cytosol] + Rifampin [extracellular space]
   Genes: WP_057919129.1 and WP_057920218.1 and WP_057971580.1

Genes: WP_057917527.1, WP_057919362.1, WP_057970455.1, WP_057919129.1, WP_057920218.1, WP_057971580.1, WP_031374035.1, WP_057917002.1, WP_057971080.1, WP_057971358.1, WP_057972366.1, WP_057973289.1